# Biosynthesis of enediyne antibiotics - Mycolicibacterium tokaiense
KEGG pathway mty01059
Organism: Mycolicibacterium tokaiense (Prokaryotes > Bacteria > Actinomycetota > Mycolicibacterium)
Genes are placed on KEGG's reference pathway by orthology. The organism may not use every step.
Class: Metabolism > Metabolism of terpenoids and polyketides

Enediyne natural products are potent antitumor antibiotics produced by a variety of Actinomycetes. Enediyne has a unique structure consisting of three building blocks: aromatic, sugar and enediyne core. The enediyne core contains two acetylenic groups conjugated to a double bond in a 9- or 10-membered ring, and it is synthesized by an iterative type I polyketide synthase and other tailoring proteins. The 10-membered enediyne such as calicheamicin also contains an allylic trisulfide group, which acts as a trigger for diradical formation. This diagram shows the biosynthesis of C-1027, maduropeptin, neocarzinostatin, kedarcidin and calicheamicin. Some aromatic moieties are synthesized via iterative type I polyketide synthases, and others are derived from chorismate and aromatic amino acids such as tyrosine and azatyrosine. Finally, the aromatic and sugar building blocks are attached to the enediyne core by acyltransferases, condensation enzymes and glucosyltransferases.

Reactions:
Malonyl-CoA => 6-Methylsalicylate. Acetyl-CoA + 3 Malonyl-CoA + NADPH + H+ <=> 6-Methylsalicylate + 4 CoA + 3 CO2 + NADP+ + H2O (R07253, EC 2.3.1.165). Catalysed by 6-methylsalicylic acid synthase: ppsA (MTOK_59180).

Other genes on the map:
MTOK_13860: epoxide hydrolase [K21159]
